One subsystem of EMBL GEMs Pseudacidovorax intermedius NS331, a genome-scale metabolic model of Pseudacidovorax intermedius NS331: 3 reactions and 2 genes.
The model file names no subsystems; reactions are grouped by the subsystem or pathway that their identifiers have in BiGG, VMH, KEGG or MetaCyc, so a group may be only a fragment of its pathway.

- NAD+ + R Acetoin → H+ + NADH + Diacetyl in the cytosol. Acetoin dehydrogenase (EC 1.1.1.303), encoded by WP_058640852.1.
- NADP+ + R Acetoin → H+ + NADPH + Diacetyl in the cytosol. Acetoin dehydrogenase, encoded by WP_058640852.1.
- CO2 + H2O ⇌ H+ + Bicarbonate in the cytosol. HCO3 equilibration reaction (EC 4.2.1.1), encoded by WP_058643212.1 (can also be spontaneous).

Genes: WP_058640852.1, WP_058643212.1

Subsystem: Butanoate metabolism